Hexose metabolism in Haplochromis burtoni

Class: Carbohydrate metabolism. Proteins placed by automatic annotation (unreviewed entries).

Member: hexokinase (EC 2.7.1.1); glucokinase (EC 2.7.1.2). Genes: ENSHBUG00000013227.1 (A0A3Q2VFA1), ENSHBUG00000016275.1 (A0A3Q2VQ83), ENSHBUG00000017877.1 (A0A3Q2WZ52), ENSHBUG00000017819.1 (A0A3Q2X082)
  D-glucose + ATP = D-glucose 6-phosphate + ADP + H(+) [RHEA:17825]
  a D-hexose + ATP = a D-hexose 6-phosphate + ADP + H(+) [RHEA:22740]
Member: hexokinase (EC 2.7.1.1); glucokinase (EC 2.7.1.2). Genes: ENSHBUG00000022821.1 (A0A3Q2X5G8)
  D-glucose + ATP = D-glucose 6-phosphate + ADP + H(+) [RHEA:17825]
  a D-hexose + ATP = a D-hexose 6-phosphate + ADP + H(+) [RHEA:22740]
  D-fructose + ATP = D-fructose 6-phosphate + ADP + H(+) [RHEA:16125]
Member: hexokinase (EC 2.7.1.1); glucokinase (EC 2.7.1.2). Genes: ENSHBUG00000012698.1 (A0A3Q2VIC5)
  D-glucose + ATP = D-glucose 6-phosphate + ADP + H(+) [RHEA:17825]
  a D-hexose + ATP = a D-hexose 6-phosphate + ADP + H(+) [RHEA:22740]
  D-fructose + ATP = D-fructose 6-phosphate + ADP + H(+) [RHEA:16125]
  D-mannose + ATP = D-mannose 6-phosphate + ADP + H(+) [RHEA:11028]
